Vancomycin resistance - Paenibacillus graminis
KEGG pathway pgm01502
Organism: Paenibacillus graminis (Prokaryotes > Bacteria > Bacilli > Paenibacillus)
The steps and any description are KEGG's general ones. This genome's genes are matched to them by orthology.
Class: Human Diseases > Drug resistance: antimicrobial

[Genes]
* ddl (PGRAT_03495): D-alanine--D-alanine ligase [K01921; EC 6.3.2.4]
* PGRAT_06540: alanine racemase [K01775; EC 5.1.1.1]
* PGRAT_24575: UDP-N-acetylmuramoyl-tripeptide--D-alanyl-D-alanine ligase [K01929; EC 6.3.2.10]
* PGRAT_24570: phospho-N-acetylmuramoyl-pentapeptide-transferase [K01000; EC 2.7.8.13]
* PGRAT_24555: UDP-diphospho-muramoylpentapeptide beta-N-acetylglucosaminyltransferase [K02563; EC 2.4.1.227]
* PGRAT_15660: peptidase M15 [K07260; EC 3.4.17.14]
* PGRAT_30485: peptidase M15 [K07260; EC 3.4.17.14]
* PGRAT_16820: vancomycin resistance protein [K18346]
